# Porphyrin metabolism - Methylocystis echinoides
KEGG pathway meci00860
Organism: Methylocystis echinoides (Prokaryotes > Bacteria > Alphaproteobacteria > Methylocystis)
Derived from the reference map by orthology, which does not show that the pathway is active here.
Only part of this genome's gene assignments is listed here.
Class: Metabolism > Metabolism of cofactors and vitamins

Heme biosynthesis, plants and bacteria, glutamate => heme (module M00121, partly present)
Step 1: L-Glutamate => L-Glutamyl-tRNA(Glu). tRNA(Glu) + L-Glutamate + ATP <=> L-Glutamyl-tRNA(Glu) + Diphosphate + AMP (R05578, EC 6.1.1.17). Catalysed by glutamyl-tRNA synthetase: gltX (RVU70_11165), gltX (RVU70_13210).
Step 2: L-Glutamyl-tRNA(Glu) => (S)-4-Amino-5-oxopentanoate. Reaction R04109.
Step 3: (S)-4-Amino-5-oxopentanoate => 5-Aminolevulinate. Reaction R02272.
Step 4: 5-Aminolevulinate => Porphobilinogen. 2 5-Aminolevulinate <=> Porphobilinogen + 2 H2O (R00036, EC 4.2.1.24). Catalysed by porphobilinogen synthase: hemB (RVU70_16140).
Step 5: Porphobilinogen => Hydroxymethylbilane. 4 Porphobilinogen + H2O <=> Hydroxymethylbilane + 4 Ammonia (R00084, EC 2.5.1.61). Catalysed by hydroxymethylbilane synthase: hemC (RVU70_16780).
Step 6: Hydroxymethylbilane => Uroporphyrinogen III. Reaction R03165.
Step 7: Uroporphyrinogen III => Coproporphyrinogen III. Uroporphyrinogen III <=> Coproporphyrinogen III + 4 CO2 (R03197, EC 4.1.1.37). Catalysed by uroporphyrinogen decarboxylase: hemE (RVU70_07365).
Step 8: Coproporphyrinogen III => Protoporphyrinogen IX. Coproporphyrinogen III + Oxygen <=> Protoporphyrinogen IX + 2 CO2 + 2 H2O (R03220, EC 1.3.3.3). Catalysed by coproporphyrinogen III oxidase: hemF (RVU70_00700). Alternatively: Coproporphyrinogen III + 2 S-Adenosyl-L-methionine <=> Protoporphyrinogen IX + 2 CO2 + 2 L-Methionine + 2 5'-Deoxyadenosine (R06895, EC 1.3.98.3). Catalysed by oxygen-independent coproporphyrinogen III oxidase: hemN (RVU70_15030).
Step 9: Protoporphyrinogen IX => Protoporphyrin. Protoporphyrinogen IX + 3 Acceptor <=> Protoporphyrin + 3 Reduced acceptor (R12605, EC 1.3.99.-). Catalysed by protoporphyrinogen IX oxidase: hemJ (RVU70_07360).
Step 10: Protoporphyrin => Heme. Protoporphyrin + Fe2+ <=> Heme + 2 H+ (R00310, EC 4.98.1.1). Catalysed by protoporphyrin/coproporphyrin ferrochelatase: hemH (RVU70_05285).

Cobalamin biosynthesis, cobyrinate a,c-diamide => cobalamin (module M00122, partly present)
Step 1: Cob(II)yrinate a,c diamide => Adenosyl cobyrinate a,c diamide. 2 ATP + 2 Cob(II)yrinate a,c diamide + [Reduced NADPH---hemoprotein reductase] <=> 2 Triphosphate + 2 Adenosyl cobyrinate a,c diamide + [Oxidized NADPH---hemoprotein reductase] (R12184, EC 2.5.1.17). Catalysed by cob(I)alamin adenosyltransferase: cobO (RVU70_01220).
Step 2: Adenosyl cobyrinate a,c diamide => Adenosyl cobyrinate hexaamide. Reaction R05225.
Step 3: Adenosyl cobyrinate hexaamide => Adenosyl cobinamide. ATP + Adenosyl cobyrinate hexaamide + (R)-1-Aminopropan-2-ol <=> ADP + Orthophosphate + Adenosyl cobinamide (R07302, EC 6.3.1.10). Catalysed by cobalamin biosynthesis protein CobC: cobD (RVU70_05100); adenosylcobinamide-phosphate synthase: cbiB (RVU70_04520).
Step 4: Adenosyl cobinamide => Adenosyl cobinamide phosphate. Adenosyl cobinamide + ATP <=> Adenosyl cobinamide phosphate + ADP (R05221, EC 2.7.1.156). Catalysed by adenosylcobinamide kinase / adenosylcobinamide-phosphate guanylyltransferase: cobU (RVU70_04505). Alternatively: Adenosyl cobinamide + GTP <=> Adenosyl cobinamide phosphate + GDP (R06558, EC 2.7.1.156). Catalysed by adenosylcobinamide kinase / adenosylcobinamide-phosphate guanylyltransferase: cobU.
* Alternative to steps 3-4: Adenosyl cobyrinate hexaamide => Adenosyl cobinamide phosphate. Adenosyl cobyrinate hexaamide + D-1-Aminopropan-2-ol O-phosphate + ATP <=> Adenosyl cobinamide phosphate + ADP + Orthophosphate (R06529, EC 6.3.1.10). Catalysed by cobalamin biosynthesis protein CobC: cobD; adenosylcobinamide-phosphate synthase: cbiB.
Step 5: Adenosyl cobinamide phosphate => Adenosine-GDP-cobinamide. Adenosyl cobinamide phosphate + GTP <=> Adenosine-GDP-cobinamide + Diphosphate (R05222, EC 2.7.7.62). Catalysed by adenosylcobinamide kinase / adenosylcobinamide-phosphate guanylyltransferase: cobU.
Step 6: New starting compound: Dimethylbenzimidazole => N1-(5-Phospho-alpha-D-ribosyl)-5,6-dimethylbenzimidazole. Nicotinate D-ribonucleotide + Dimethylbenzimidazole <=> Nicotinate + N1-(5-Phospho-alpha-D-ribosyl)-5,6-dimethylbenzimidazole + H+ (R04148, EC 2.4.2.21). Catalysed by nicotinate-nucleotide--dimethylbenzimidazole phosphoribosyltransferase: cobT (RVU70_01130).
Step 7: N1-(5-Phospho-alpha-D-ribosyl)-5,6-dimethylbenzimidazole => alpha-Ribazole. Reaction R04594.
Step 8: Adenosine-GDP-cobinamide + alpha-Ribazole => Cobamide coenzyme. Cobamide coenzyme + GMP <=> Adenosine-GDP-cobinamide + alpha-Ribazole (R05223, EC 2.7.8.26). Catalysed by adenosylcobinamide-GDP ribazoletransferase: cobS (RVU70_17960).

Siroheme biosynthesis, glutamyl-tRNA => siroheme (module M00846, partly present)
Step 1: L-Glutamyl-tRNA(Glu) => (S)-4-Amino-5-oxopentanoate. Reaction R04109.
Step 2: (S)-4-Amino-5-oxopentanoate => 5-Aminolevulinate. Reaction R02272.
Step 3: 5-Aminolevulinate => Porphobilinogen. Reaction R00036 (hemB), as in step 4 of module M00121.
Step 4: Porphobilinogen => Hydroxymethylbilane. Reaction R00084 (hemC), as in step 5 of module M00121.
Step 5: Hydroxymethylbilane => Uroporphyrinogen III. Reaction R03165.
Step 6: Uroporphyrinogen III => Precorrin 2. 2 S-Adenosyl-L-methionine + Uroporphyrinogen III <=> 2 S-Adenosyl-L-homocysteine + Precorrin 2 (R03194, EC 2.1.1.107). Catalysed by uroporphyrin-III C-methyltransferase / precorrin-2 dehydrogenase / sirohydrochlorin ferrochelatase: cysG (RVU70_16770).
Step 7: Precorrin 2 => Sirohydrochlorin. Precorrin 2 + NAD+ <=> Sirohydrochlorin + NADH + H+ (R03947, EC 1.3.1.76). Catalysed by uroporphyrin-III C-methyltransferase / precorrin-2 dehydrogenase / sirohydrochlorin ferrochelatase: cysG.
Step 8: Sirohydrochlorin => Siroheme. Siroheme + 2 H+ <=> Fe2+ + Sirohydrochlorin (R02864, EC 4.99.1.4). Catalysed by uroporphyrin-III C-methyltransferase / precorrin-2 dehydrogenase / sirohydrochlorin ferrochelatase: cysG.

Further reactions
* Cobalt-factor III => Cobalt-precorrin 4. S-Adenosyl-L-methionine + Cobalt-factor III + Reduced acceptor <=> S-Adenosyl-L-homocysteine + Cobalt-precorrin 4 + Acceptor (R11580, EC 2.1.1.272). Catalysed by precorrin-3B C17-methyltransferase / cobalt-factor III methyltransferase: cobJ (RVU70_01260).
* Cobalt-precorrin 4 => Cobalt-precorrin 5A. Cobalt-precorrin 4 + S-Adenosyl-L-methionine <=> Cobalt-precorrin 5A + S-Adenosyl-L-homocysteine (R05810, EC 2.1.1.271). Catalysed by precorrin-4/cobalt-precorrin-4 C11-methyltransferase: cobM (RVU70_01275).
* Cobalt-dihydro-precorrin 6 => Cobalt-precorrin 7. Cobalt-dihydro-precorrin 6 + S-Adenosyl-L-methionine <=> Cobalt-precorrin 7 + S-Adenosyl-L-homocysteine + CO2 (R07774, EC 2.1.1.196). Catalysed by precorrin-6B C5,15-methyltransferase / cobalt-precorrin-6B C5,C15-methyltransferase: cbiE (RVU70_01265).
* Cobalt-precorrin 7 => Cobalt-precorrin 8. Cobalt-precorrin 7 + S-Adenosyl-L-methionine <=> Cobalt-precorrin 8 + S-Adenosyl-L-homocysteine (R07775, EC 2.1.1.289). Catalysed by precorrin-6B C5,15-methyltransferase / cobalt-precorrin-6B C5,C15-methyltransferase: cbiE.
* Precorrin 3A => Precorrin 3B. Precorrin 3A + Oxygen + NADH + H+ <=> Precorrin 3B + NAD+ + H2O (R05217, EC 1.14.13.83). Catalysed by precorrin-3B synthase: cobG (RVU70_01245).
* Precorrin 3B => Precorrin 4. S-Adenosyl-L-methionine + Precorrin 3B <=> S-Adenosyl-L-homocysteine + Precorrin 4 (R05180, EC 2.1.1.131). Catalysed by precorrin-3B C17-methyltransferase / cobalt-factor III methyltransferase: cobJ.
* Precorrin 4 => Precorrin 5. S-Adenosyl-L-methionine + Precorrin 4 <=> S-Adenosyl-L-homocysteine + Precorrin 5 (R05181, EC 2.1.1.133). Catalysed by precorrin-4/cobalt-precorrin-4 C11-methyltransferase: cobM.
* Precorrin 6Y => Precorrin 8X. 2 S-Adenosyl-L-methionine + Precorrin 6Y <=> 2 S-Adenosyl-L-homocysteine + Precorrin 8X + CO2 (R05149, EC 2.1.1.132). Catalysed by precorrin-6B C5,15-methyltransferase / cobalt-precorrin-6B C5,C15-methyltransferase: cbiE.
* Hydrogenobyrinate a,c diamide => Cob(II)yrinate a,c diamide. Hydrogenobyrinate a,c diamide + Cobalt ion + ATP + H2O <=> Cob(II)yrinate a,c diamide + Orthophosphate + ADP + H+ (R05227, EC 6.6.1.2). Catalysed by cobaltochelatase CobN: cobN (RVU70_01240); cobaltochelatase CobS: cobS (RVU70_07065); cobaltochelatase CobT: cobT (RVU70_06575).
* Coproporphyrin III => Fe-coproporphyrin III. Fe-coproporphyrin III + 2 H+ <=> Coproporphyrin III + Fe2+ (R11329, EC 4.99.1.9). Catalysed by protoporphyrin/coproporphyrin ferrochelatase: hemH.
* Glycine => 5-Aminolevulinate. Succinyl-CoA + Glycine <=> 5-Aminolevulinate + CoA + CO2 (R00830, EC 2.3.1.37). Catalysed by 5-aminolevulinate synthase: hemA (RVU70_07635), hemA (RVU70_09005).
* Cob(I)yrinate a,c diamide => Adenosyl cobyrinate a,c diamide. Cob(I)yrinate a,c diamide + ATP <=> Adenosyl cobyrinate a,c diamide + Triphosphate (R05220, EC 2.5.1.17). Catalysed by cob(I)alamin adenosyltransferase: cobO.
* Uroporphyrinogen I => Coproporphyrinogen I. Uroporphyrinogen I <=> Coproporphyrinogen I + 4 CO2 (R04972, EC 4.1.1.37). Catalysed by uroporphyrinogen decarboxylase: hemE.
* Protoporphyrin => Magnesium protoporphyrin. ATP + Protoporphyrin + Magnesium cation + H2O <=> ADP + Orthophosphate + Magnesium protoporphyrin + 2 H+ (R03877, EC 6.6.1.1). Catalysed by magnesium chelatase subunit I: bchI (RVU70_09130).
* Magnesium protoporphyrin => Magnesium protoporphyrin monomethyl ester. S-Adenosyl-L-methionine + Magnesium protoporphyrin <=> S-Adenosyl-L-homocysteine + Magnesium protoporphyrin monomethyl ester (R04237, EC 2.1.1.11). Catalysed by magnesium-protoporphyrin O-methyltransferase: bchM (RVU70_09045).
* Magnesium protoporphyrin monomethyl ester => 13(1)-Hydroxy-magnesium-protoporphyrin IX 13-monomethyl ester. Magnesium protoporphyrin monomethyl ester + NADPH + H+ + Oxygen <=> 13(1)-Hydroxy-magnesium-protoporphyrin IX 13-monomethyl ester + NADP+ + H2O (R06265, EC 1.14.13.81). Catalysed by magnesium-protoporphyrin IX monomethyl ester (oxidative) cyclase: acsF (RVU70_09015).
* 13(1)-Hydroxy-magnesium-protoporphyrin IX 13-monomethyl ester => 13(1)-Oxo-magnesium-protoporphyrin IX 13-monomethyl ester. 13(1)-Hydroxy-magnesium-protoporphyrin IX 13-monomethyl ester + NADPH + H+ + Oxygen <=> 13(1)-Oxo-magnesium-protoporphyrin IX 13-monomethyl ester + NADP+ + 2 H2O (R06266, EC 1.14.13.81). Catalysed by magnesium-protoporphyrin IX monomethyl ester (oxidative) cyclase: acsF.
* 13(1)-Oxo-magnesium-protoporphyrin IX 13-monomethyl ester => Divinylprotochlorophyllide. 13(1)-Oxo-magnesium-protoporphyrin IX 13-monomethyl ester + NADPH + H+ + Oxygen <=> Divinylprotochlorophyllide + NADP+ + 2 H2O (R06267, EC 1.14.13.81). Catalysed by magnesium-protoporphyrin IX monomethyl ester (oxidative) cyclase: acsF.
* Divinylprotochlorophyllide => Protochlorophyllide. Divinylprotochlorophyllide + 2 H+ <=> Protochlorophyllide (R06271). Catalysed by divinyl protochlorophyllide a 8-vinyl-reductase: bchJ (RVU70_09150).
* Chlorophyllide => Chlorophyll a. Chlorophyllide + Phytyl diphosphate <=> Chlorophyll a + Diphosphate (R06284, EC 2.5.1.62). Catalysed by chlorophyll/bacteriochlorophyll a synthase: chlG (RVU70_09080).
* Chlorophyllide => 3-Vinylbacteriochlorophyllide a. Chlorophyllide + 2 Reduced ferredoxin + ATP + H2O + 2 H+ <=> 3-Vinylbacteriochlorophyllide a + 2 Oxidized ferredoxin + ADP + Orthophosphate (R09053, EC 1.3.7.15). Catalysed by 3,8-divinyl chlorophyllide a/chlorophyllide a reductase subunit Y: bchY (RVU70_09195); 3,8-divinyl chlorophyllide a/chlorophyllide a reductase subunit Z: bchZ (RVU70_09190).
* 3-Vinylbacteriochlorophyllide a => 3-Hydroxyethylbacteriochlorophyllide a. 3-Vinylbacteriochlorophyllide a + H2O <=> 3-Hydroxyethylbacteriochlorophyllide a (R09054, EC 4.2.1.165). Catalysed by 3-vinyl bacteriochlorophyllide hydratase: bchF (RVU70_09070).
* 3-Hydroxyethylbacteriochlorophyllide a => Bacteriochlorophyllide a. 3-Hydroxyethylbacteriochlorophyllide a + NAD+ <=> Bacteriochlorophyllide a + NADH + H+ (R09055, EC 1.1.1.396). Catalysed by bacteriochlorophyllide a dehydrogenase: bchC (RVU70_09205).
* Bacteriochlorophyllide b => Geranylgeranyl bacteriochlorophyllide b. Bacteriochlorophyllide b + Geranylgeranyl diphosphate <=> Geranylgeranyl bacteriochlorophyllide b + Diphosphate (R11517, EC 2.5.1.133). Catalysed by chlorophyll/bacteriochlorophyll a synthase: chlG.
* Bacteriochlorophyllide a => Geranylgeranyl bacteriochlorophyllide a. Geranylgeranyl diphosphate + Bacteriochlorophyllide a <=> Geranylgeranyl bacteriochlorophyllide a + Diphosphate (R11514, EC 2.5.1.133). Catalysed by chlorophyll/bacteriochlorophyll a synthase: chlG.
* Chlorophyllide => 3-Hydroxyethylchlorophyllide a. Chlorophyllide + H2O <=> 3-Hydroxyethylchlorophyllide a (R09059, EC 4.2.1.165). Catalysed by 3-vinyl bacteriochlorophyllide hydratase: bchF.
* 3-Hydroxyethylchlorophyllide a => 3-Hydroxyethylbacteriochlorophyllide a. 3-Hydroxyethylchlorophyllide a + 2 Reduced ferredoxin + ATP + H2O + 2 H+ <=> 3-Hydroxyethylbacteriochlorophyllide a + 2 Oxidized ferredoxin + ADP + Orthophosphate (R09060, EC 1.3.7.15). Catalysed by 3,8-divinyl chlorophyllide a/chlorophyllide a reductase subunit Y: bchY; 3,8-divinyl chlorophyllide a/chlorophyllide a reductase subunit Z: bchZ.
* Chlorophyllide b => Chlorophyll b. Chlorophyllide b + Phytyl diphosphate <=> Chlorophyll b + Diphosphate (R09067, EC 2.5.1.62). Catalysed by chlorophyll/bacteriochlorophyll a synthase: chlG.
* Protochlorophyllide => Chlorophyllide. Chlorophyllide + Oxidized ferredoxin + 2 ADP + 2 Orthophosphate <=> Protochlorophyllide + Reduced ferredoxin + 2 ATP + 2 H2O (R06282, EC 1.3.7.7). Catalysed by light-independent protochlorophyllide reductase subunit L: bchL (RVU70_09050); light-independent protochlorophyllide reductase subunit B: bchB (RVU70_09060).
* 13(1)-Oxo-magnesium-protoporphyrin IX 13-monomethyl ester => Divinylprotochlorophyllide. 13(1)-Oxo-magnesium-protoporphyrin IX 13-monomethyl ester + S-Adenosyl-L-methionine <=> Divinylprotochlorophyllide + 5'-Deoxyadenosine + L-Methionine (R06270, EC 1.21.98.3). Catalysed by anaerobic magnesium-protoporphyrin IX monomethyl ester cyclase: bchE (RVU70_09145).
* 13(1)-Hydroxy-magnesium-protoporphyrin IX 13-monomethyl ester => 13(1)-Oxo-magnesium-protoporphyrin IX 13-monomethyl ester. 13(1)-Hydroxy-magnesium-protoporphyrin IX 13-monomethyl ester + S-Adenosyl-L-methionine <=> 13(1)-Oxo-magnesium-protoporphyrin IX 13-monomethyl ester + 5'-Deoxyadenosine + L-Methionine (R06269, EC 1.21.98.3). Catalysed by anaerobic magnesium-protoporphyrin IX monomethyl ester cyclase: bchE.
* Magnesium protoporphyrin monomethyl ester => 13(1)-Hydroxy-magnesium-protoporphyrin IX 13-monomethyl ester. Magnesium protoporphyrin monomethyl ester + S-Adenosyl-L-methionine + H2O <=> 13(1)-Hydroxy-magnesium-protoporphyrin IX 13-monomethyl ester + 5'-Deoxyadenosine + L-Methionine (R06268, EC 1.21.98.3). Catalysed by anaerobic magnesium-protoporphyrin IX monomethyl ester cyclase: bchE.
* Fe2+ => Fe3+. Oxygen + 4 Fe2+ + 4 H+ <=> 4 Fe3+ + 2 H2O (R00078, EC 1.16.3.1). Catalysed by bacterioferritin: bfr (RVU70_09920), bfr (RVU70_19640).
* Cob(I)alamin => Cobamide coenzyme. ATP + Cob(I)alamin <=> Triphosphate + Cobamide coenzyme (R01492, EC 2.5.1.17). Catalysed by cob(I)alamin adenosyltransferase: cobO.
* Cobinamide => Adenosyl cobinamide. ATP + Cobinamide <=> Triphosphate + Adenosyl cobinamide (R07268, EC 2.5.1.17). Catalysed by cob(I)alamin adenosyltransferase: cobO.
